A KEGG organism pathway
Organism: Mycoplasma phocoeninasale (Prokaryotes > Bacteria > Mycoplasmatota > Mycoplasma)
Projected from a reference pathway through KEGG orthologs, so not all of it need apply to this organism.
Only part of this genome's gene assignments is listed here.

## Genes
- ligA (HGG64_02945): DNA ligase (NAD+) [K01972; EC 6.5.1.2]
- dnaE (HGG64_01845): DNA polymerase III subunit alpha [K02337; EC 2.7.7.7]
- dnaN (HGG64_01120): DNA polymerase III subunit beta [K02338; EC 2.7.7.7]
- holA (HGG64_02965): DNA polymerase III subunit delta [K02340; EC 2.7.7.7]
- dnaX (HGG64_02435): DNA polymerase III subunit gamma/tau [K02343; EC 2.7.7.7]

Name of this pathway: Mismatch repair - Mycoplasma phocoeninasale
KEGG pathway mphn03430
Class: Genetic Information Processing > Replication and repair
